Pentose phosphate pathway in Citrobacter koseri FDAARGOS 164
Subsystem of AGORA2 Citrobacter koseri FDAARGOS 164, a genome-scale metabolic model of Citrobacter koseri FDAARGOS 164, version 2.01. It holds 26 reactions and 31 genes.

- 5-Dehydro-D-gluconate + H+ + NADPH ⇌ D-gluconate + NADP+ in the cytosol. 5-dehydro-D-gluconate reductase (EC 1.1.1.69), encoded by Citrobacter_koseri_FDAARGOS_164__.RAST.CDS.2801. MetaNetX MNXR7181.
- ATP + D-gluconate → 6-Phospho-D-gluconate + ADP + H+ in the cytosol. gluconokinase (EC 2.7.1.12), encoded by Citrobacter_koseri_FDAARGOS_164__.RAST.CDS.1351. Rhea 19436; KEGG R01737; MetaNetX MNXR100390.
- 6-Phospho-D-gluconate → 2-Dehydro-3-deoxy-D-gluconate 6-phosphate + H2O in the cytosol. 6-phosphogluconate dehydratase (EC 4.2.1.12), encoded by Citrobacter_koseri_FDAARGOS_164__.RAST.CDS.4312. MetaNetX MNXR1874.
- 2-Dehydro-3-deoxy-D-gluconate 6-phosphate → Glyceraldehyde 3-phosphate + Pyruvate in the cytosol. 2-dehydro-3-deoxy-phosphogluconate aldolase (EC 4.1.2.14), no gene assigned.
- 2-deoxy-D-ribose 5-phosphate(2-) ⇌ Acetaldehyde + Glyceraldehyde 3-phosphate in the cytosol. 2-Deoxy-D-ribose-5-phosphate acetaldehyde-lyase (EC 4.1.2.4), encoded by Citrobacter_koseri_FDAARGOS_164__.RAST.CDS.2367. MetaNetX MNXR50871.
- Glyceraldehyde 3-phosphate + Sedoheptulose 7-phosphate ⇌ D-Erythrose 4-phosphate + D-Fructose 6-phosphate in the cytosol. Transaldolase (EC 2.2.1.2), encoded by Citrobacter_koseri_FDAARGOS_164__.RAST.CDS.1866 or Citrobacter_koseri_FDAARGOS_164__.RAST.CDS.3239 or Citrobacter_koseri_FDAARGOS_164__.RAST.CDS.352 or Citrobacter_koseri_FDAARGOS_164__.RAST.CDS.2396. KEGG R01827; MetaNetX MNXR104715.
- Sedoheptulose 1,7-bisphosphate ⇌ Dihydroxyacetone phosphate + D-Erythrose 4-phosphate in the cytosol. Sedoheptulose 1,7-bisphosphate D-glyceraldehyde-3-phosphate-lyase (EC 4.1.2.13), encoded by Citrobacter_koseri_FDAARGOS_164__.RAST.CDS.831 or Citrobacter_koseri_FDAARGOS_164__.RAST.CDS.4679. MetaNetX MNXR2186.
- D-Erythrose 4-phosphate + D-xylulose 5-phosphate(2-) ⇌ D-Fructose 6-phosphate + Glyceraldehyde 3-phosphate in the cytosol. Transketolase (EC 2.2.1.1), encoded by (Citrobacter_koseri_FDAARGOS_164__.RAST.CDS.353 or Citrobacter_koseri_FDAARGOS_164__.RAST.CDS.844) or (Citrobacter_koseri_FDAARGOS_164__.RAST.CDS.3382 or Citrobacter_koseri_FDAARGOS_164__.RAST.CDS.4468 or Citrobacter_koseri_FDAARGOS_164__.RAST.CDS.199) or (Citrobacter_koseri_FDAARGOS_164__.RAST.CDS.4467 or Citrobacter_koseri_FDAARGOS_164__.RAST.CDS.3383 or Citrobacter_koseri_FDAARGOS_164__.RAST.CDS.200). KEGG R01830; MetaNetX MNXR104869.
- alpha-D-Ribose 5-phosphate + D-xylulose 5-phosphate(2-) ⇌ Glyceraldehyde 3-phosphate + Sedoheptulose 7-phosphate in the cytosol. Transketolase (EC 2.2.1.1), encoded by (Citrobacter_koseri_FDAARGOS_164__.RAST.CDS.353 or Citrobacter_koseri_FDAARGOS_164__.RAST.CDS.844) or (Citrobacter_koseri_FDAARGOS_164__.RAST.CDS.3382 or Citrobacter_koseri_FDAARGOS_164__.RAST.CDS.4468 or Citrobacter_koseri_FDAARGOS_164__.RAST.CDS.199) or (Citrobacter_koseri_FDAARGOS_164__.RAST.CDS.200 or Citrobacter_koseri_FDAARGOS_164__.RAST.CDS.4467 or Citrobacter_koseri_FDAARGOS_164__.RAST.CDS.3383). MetaNetX MNXR104868.
- ATP + Sedoheptulose 7-phosphate → ADP + H+ + Sedoheptulose 1,7-bisphosphate in the cytosol. ATPSedoheptulose 7-phosphate 1-phosphotransferase (EC 2.7.1.11), encoded by Citrobacter_koseri_FDAARGOS_164__.RAST.CDS.1837. MetaNetX MNXR4174.
- 6-Phospho-D-gluconate + NADP+ → CO2 + NADPH + D-ribulose 5-phosphate(2-) in the cytosol. Phosphogluconate Dehydrogenase (EC 1.1.1.351, 1.1.1.44), encoded by Citrobacter_koseri_FDAARGOS_164__.RAST.CDS.4611. Rhea 10119; KEGG R01528; MetaNetX MNXR100389.
- D-ribulose 5-phosphate(2-) ⇌ D-xylulose 5-phosphate(2-) in the cytosol. Ribulose 5-Phosphate 3-Epimerase (EC 5.1.3.1), encoded by Citrobacter_koseri_FDAARGOS_164__.RAST.CDS.1293. KEGG R01529; MetaNetX MNXR104083.
- alpha-D-Ribose 5-phosphate ⇌ D-ribulose 5-phosphate(2-) in the cytosol. Ribose-5-Phosphate Isomerase (EC 5.3.1.6), encoded by Citrobacter_koseri_FDAARGOS_164__.RAST.CDS.819 or Citrobacter_koseri_FDAARGOS_164__.RAST.CDS.2021. MetaNetX MNXR104084.
- 6-Phospho-D-gluconate + NAD+ → CO2 + NADH + D-ribulose 5-phosphate(2-) in the cytosol. phosphogluconate dehydrogenase, NAD-dependent, encoded by Citrobacter_koseri_FDAARGOS_164__.RAST.CDS.4611. MetaNetX MNXR22552.
- ATP + 2-deoxy-D-ribose → 2-deoxy-D-ribose 5-phosphate(2-) + ADP + H+ in the cytosol. Deoxyribokinase (EC 2.7.1.15), encoded by Citrobacter_koseri_FDAARGOS_164__.RAST.CDS.1686. Rhea 30874; KEGG R02750; MetaNetX MNXR97781.
- 2-Deoxy-D-ribose 1-phosphate ⇌ 2-deoxy-D-ribose 5-phosphate(2-) in the cytosol. 2-Deoxy-D-Ribose 1-Phosphate 1, 5-Phosphomutase Ec:5.4.2.7, encoded by Citrobacter_koseri_FDAARGOS_164__.RAST.CDS.2369. MetaNetX MNXR4396.
- beta-D-glucose 6-phosphate + NADP+ ⇌ 6-phospho-D-glucono-1,5-lactone + H+ + NADPH in the cytosol. beta-D-Glucose-6-phosphateNADP+ 1-oxoreductase (EC 1.1.1.49), encoded by Citrobacter_koseri_FDAARGOS_164__.RAST.CDS.4314. MetaNetX MNXR2456.
- 6-phospho-D-glucono-1,5-lactone + H2O → 6-Phospho-D-gluconate + H+ in the cytosol. 6-Phosphogluconolactonase (EC 3.1.1.31), encoded by Citrobacter_koseri_FDAARGOS_164__.RAST.CDS.3169. Rhea 12559; KEGG R02035; MetaNetX MNXR102539.
- D-Glucose 6-phosphate + NADP+ → 6-phospho-D-glucono-1,5-lactone + H+ + NADPH in the cytosol. glucose 6-phosphate dehydrogenase, encoded by Citrobacter_koseri_FDAARGOS_164__.RAST.CDS.4314.
- D-glucose [periplasm] + H2O [periplasm] + Ubiquinone-8 [cytosol] → D-gluconate [periplasm] + H+ [periplasm] + Ubiquinol-8 [cytosol]. Glucose dehydrogenase (ubiquinone-8 as acceptor), periplasmatic, no gene assigned.
- alpha-D-Ribose 1-phosphate ⇌ alpha-D-Ribose 5-phosphate in the cytosol. Phosphopentomutase (EC 5.4.2.-, 5.4.2.2, 5.4.2.7), encoded by Citrobacter_koseri_FDAARGOS_164__.RAST.CDS.2369. MetaNetX MNXR103115.
- ATP + alpha-D-Ribose 5-phosphate ⇌ AMP + H+ + 5-Phospho-alpha-D-ribose 1-diphosphate in the cytosol. Phosphoribosylpyrophosphate Synthetase (EC 2.7.6.1), encoded by Citrobacter_koseri_FDAARGOS_164__.RAST.CDS.4172. MetaNetX MNXR103215.
- ATP + D-ribose → ADP + H+ + alpha-D-Ribose 5-phosphate in the cytosol. Ribokinase (EC 2.7.1.15), encoded by Citrobacter_koseri_FDAARGOS_164__.RAST.CDS.1686. MetaNetX MNXR103431.
- ATP + D-ribulose → ADP + H+ + D-ribulose 5-phosphate(2-) in the cytosol. D-Ribulokinase (EC 2.7.1.47), encoded by Citrobacter_koseri_FDAARGOS_164__.RAST.CDS.2452.
- ATP + L-Ribulose → ADP + H+ + L-Ribulose 5-phosphate in the cytosol. L-ribulokinase (L-ribulose) (EC 2.7.1.16), encoded by Citrobacter_koseri_FDAARGOS_164__.RAST.CDS.2452. MetaNetX MNXR5448.
- ATP + D-xylulose → ADP + H+ + D-xylulose 5-phosphate(2-) in the cytosol. Xylulokinase (EC 2.7.1.17), encoded by Citrobacter_koseri_FDAARGOS_164__.RAST.CDS.4673 or Citrobacter_koseri_FDAARGOS_164__.RAST.CDS.1490. KEGG R01639; MetaNetX MNXR105255.